1,4-dihydroxy-2-naphthoate biosynthesis in Mesoflavibacter zeaxanthinifaciens subsp. sabulilitoris

Class: Quinol/quinone metabolism. Proteins placed by automatic annotation (unreviewed entries).

Sub-pathway: 1,4-dihydroxy-2-naphthoate from chorismate
Step 2 of 7: 2-succinyl-5-enolpyruvyl-6-hydroxy-3-cyclohexene-1-carboxylic-acid synthase (EC 2.2.1.9). Genes: menD (C7H61_05930, A0A2T1NGX0)
  isochorismate + 2-oxoglutarate + H(+) = 5-enolpyruvoyl-6-hydroxy-2-succinyl-cyclohex-3-ene-1-carboxylate + CO2 [RHEA:25593]
Step 6 of 7: 1,4-dihydroxy-2-naphthoyl-CoA synthase (EC 4.1.3.36). Genes: menB (C7H61_05910, A0A2T1NGX5)
  2-succinylbenzoyl-CoA + H(+) = 1,4-dihydroxy-2-naphthoyl-CoA + H2O [RHEA:26562]
